MapMan bin: RNA processing > pre-mRNA splicing > spliceosome-associated non-snRNP MOS4-associated complex (MAC) > recruitment to spliceosome
Species: Vaccinium macrocarpon
Database: MapMan bin assignment (PLAZA 5.0)
Identifier: 16.2.5.3
Parent bin: RNA processing > pre-mRNA splicing > spliceosome-associated non-snRNP MOS4-associated complex (MAC)
Child terms with annotated genes: RNA processing > pre-mRNA splicing > spliceosome-associated non-snRNP MOS4-associated complex (MAC) > recruitment to spliceosome > arginine methyltransferase (PRMT5/CAU1) (1)

RNA processing > pre-mRNA splicing > spliceosome-associated non-snRNP MOS4-associated complex (MAC) > recruitment to spliceosome > arginine methyltransferase (PRMT5/CAU1) (1):
vmacro05088
